Glycolysis in Aeriscardovia aeriphila

Class: Carbohydrate degradation. Proteins placed by automatic annotation (unreviewed entries).

Sub-pathway: D-glyceraldehyde 3-phosphate and glycerone phosphate from D-glucose
Step 2 of 4: glucose-6-phosphate isomerase (EC 5.3.1.9). Genes: pgi (AEAE_0049, A0A261FC60)
  alpha-D-glucose 6-phosphate = beta-D-fructose 6-phosphate [RHEA:11816]

Sub-pathway: D-glyceraldehyde 3-phosphate from glycerone phosphate
Step 1 of 1: triose-phosphate isomerase (EC 5.3.1.1). Genes: tpiA (AEAE_0486, A0A261FA80)
  D-glyceraldehyde 3-phosphate = dihydroxyacetone phosphate [RHEA:18585]

Sub-pathway: pyruvate from D-glyceraldehyde 3-phosphate
Step 2 of 5: phosphoglycerate kinase (EC 2.7.2.3). Genes: pgk (AEAE_0485, A0A261FA18)
  (2R)-3-phosphoglycerate + ATP = (2R)-3-phospho-glyceroyl phosphate + ADP [RHEA:14801]
Step 3 of 5: phosphoglycerate mutase (2,3-diphosphoglycerate-dependent) (EC 5.4.2.11); phosphoglycerate mutase (2,3-diphosphoglycerate-independent) (EC 5.4.2.12). Genes: gpmA (AEAE_0205, A0A261F990)
  (2R)-2-phosphoglycerate = (2R)-3-phosphoglycerate [RHEA:15901]
Step 4 of 5: phosphopyruvate hydratase (EC 4.2.1.11). Genes: eno (AEAE_0381, A0A261FA78)
  (2R)-2-phosphoglycerate = phosphoenolpyruvate + H2O [RHEA:10164]
Step 5 of 5: pyruvate kinase (EC 2.7.1.40). Genes: AEAE_0411 (A0A261FAB6)
  pyruvate + ATP = phosphoenolpyruvate + ADP + H(+) [RHEA:18157]
